Organism: Spirodela polyrhiza
Source: MapMan bin assignment (MapMan store resource 545)

Genes assigned to this bin (1):
- spipo23g0043700

MapMan bin: RNA processing > pre-RNA splicing > U2-type-intron-specific major spliceosome > U2 small nuclear ribonucleoprotein particle (snRNP) > protein factor (U2B)
Identifier: 16.1.1.2.2
Parent bin: RNA processing > pre-RNA splicing > U2-type-intron-specific major spliceosome > U2 small nuclear ribonucleoprotein particle (snRNP)
